Pathway: Phosphonate and phosphinate metabolism - Sordaria macrospora
KEGG pathway smp00440
Organism: Sordaria macrospora (Eukaryotes > Fungi > Ascomycetes > Sordariomycetes)
Genes are placed on KEGG's reference pathway by orthology. The organism may not use every step.
Class: Metabolism > Metabolism of other amino acids

Natural products containing carbon-phosphorous bonds, so-called C-P compounds, are derivatives of phosphonate and phosphinate with substitution of alkyl group for hydrogen of phosphorus-hydrogen bonds. C-P compounds have been found in many organisms, but only protists and bacteria, mostly Actinobacteria, have biosynthetic capacity. A common reaction in the biosynthetic pathway is C-P bond forming reaction from phosphoenolpyruvate (PEP) to phosphonopyruvate (PnPy) catalyzed by PEP phosphomutase. 2-Aminoethylphosphonate (AEP) is the most abundant C-P compound in the natural world. AEP derivatives include phosphonoprotein, phosphonoglycan, and phosphonolipid. Other known C-P compounds are bioactive substances used in medicine (antibiotics) and agriculture (herbicide) such as fosfomycin, FR-33289, rhizocticin, and bialaphos.

## Reactions
2-Aminoethylphosphonate => CMP-2-aminoethylphosphonate. CTP + 2-Aminoethylphosphonate <=> Diphosphate + CMP-2-aminoethylphosphonate (R04247, EC 2.7.7.14). Catalysed by ethanolamine-phosphate cytidylyltransferase: SMAC_05597.
CMP-2-aminoethylphosphonate => Diacylglyceryl-2-aminoethylphosphonate. CMP-2-aminoethylphosphonate + 1,2-Diacyl-sn-glycerol <=> CMP + Diacylglyceryl-2-aminoethylphosphonate (R04920, EC 2.7.8.1). Catalysed by ethanolaminephosphotransferase: SMAC_05436, SMAC_02941.
N-Trimethyl-2-aminoethylphosphonate => CMP-N-trimethyl-2-aminoethylphosphonate. CTP + N-Trimethyl-2-aminoethylphosphonate <=> Diphosphate + CMP-N-trimethyl-2-aminoethylphosphonate (R02590, EC 2.7.7.15). Catalysed by choline-phosphate cytidylyltransferase: SMAC_06307.
